L-histidine degradation into L-glutamate in Litoreibacter arenae DSM 19593

Class: Amino-acid degradation. Proteins placed by automatic annotation (unreviewed entries).

Sub-pathway: N-formimidoyl-L-glutamate from L-histidine
Step 1 of 3: histidine ammonia-lyase (EC 4.3.1.3). Genes: hutH (thalar_02528, S9RWB0)
  L-histidine = trans-urocanate + NH4(+) [RHEA:21232]
Step 2 of 3: urocanate hydratase (EC 4.2.1.49). Genes: hutU (thalar_02526, S9QED9)
  4-imidazolone-5-propanoate = trans-urocanate + H2O [RHEA:13101]
Step 3 of 3: imidazolonepropionase (EC 3.5.2.7). Genes: hutI (thalar_02529, S9RJK6)
  4-imidazolone-5-propanoate + H2O = N-formimidoyl-L-glutamate [RHEA:23660]
